# Phagosome - Contarinia nasturtii (swede midge)
KEGG pathway cns04145
Organism: Contarinia nasturtii (swede midge) (Eukaryotes > Animals > Insects > Diptera)
Derived from the reference map by orthology, which does not show that the pathway is active here.
Class: Cellular Processes > Transport and catabolism

Interactions and regulation (reference wiring, genes placed by orthology)
- Rab5 binds Pi3K59F.
- The complex of Dhc64C group (Dhc64C, btv, sw, Dlic) + Rab7 binds the complex of alphaTub67C group (alphaTub67C, 116338485 [TUBA], 116345943 [TUBA], 116343531 [TUBA]) + betaTub56D group (betaTub56D, betaTub60D, 116339174 [TUBB], 116347420 [TUBB], 116341850 [TUBB]).
- alphaTub67C group binds betaTub56D group.

Genes
- Syx7 (116345885): syntaxin-7 [K08488]
- 116343954: actin-5C [K05692]
- Syx18 (116351709): syntaxin-18 [K08492]
- Sec22 (116342351): vesicle-trafficking protein SEC22b-B [K08517]
- Rab5 (116341401): ras-related protein Rab-5C isoform X1 [K07888, K07889]
- Pi3K59F (116349110): phosphatidylinositol 3-kinase catalytic subunit type 3 [K00914; EC 2.7.1.137]
- Hrs (116352245): hepatocyte growth factor-regulated tyrosine kinase substrate [K12182]
- 116340625: V-type proton ATPase catalytic subunit A [K02145; EC 7.1.2.2]
- Vha55 (116337833): V-type proton ATPase subunit B [K02147]
- Vha44 (116345365): V-type proton ATPase subunit C [K02148]
- 116343004: V-type proton ATPase subunit D 1 isoform X1 [K02149]
- Vha26 (116348716): V-type proton ATPase subunit E [K02150]
- Vha14-1 (116346920): V-type proton ATPase subunit F [K02151]
- 116349161: V-type proton ATPase subunit G-like [K02152]
- Vha13 (116342396): V-type proton ATPase subunit G [K02152]
- 116339985: V-type proton ATPase subunit e 2-like [K02153]
- Vha100-2 (116344392): V-type proton ATPase 116 kDa subunit a [K02154]
- Vha100-1 (116338295): V-type proton ATPase 116 kDa subunit a isoform X1 [K02154]
- VhaAC39-1 (116343503): V-type proton ATPase subunit d [K02146]
- VhaSFD (116337031): V-type proton ATPase subunit H isoform X1 [K02144]
- Vha16-1 (116336725): V-type proton ATPase 16 kDa proteolipid subunit [K02155]
- VhaPPA1-1 (116352134): V-type proton ATPase 21 kDa proteolipid subunit [K03661]
- 116350636: V-type proton ATPase subunit S1-like [K03662]
- Rab7 (116339007): ras-related protein rab7 [K07897; EC 3.6.5.2]
- Dhc64C (116348260): dynein heavy chain, cytoplasmic isoform X1 [K10413]
- btv (116337417): cytoplasmic dynein 2 heavy chain 1 [K10414]
- sw (116343587): cytoplasmic dynein 1 intermediate chain isoform X1 [K10415]
- Dlic (116343502): cytoplasmic dynein 1 light intermediate chain 1 [K10416]
- alphaTub67C (116337578): tubulin alpha-8 chain [K07374]
- 116338485: tubulin alpha-1 chain [K07374]
- 116345943: tubulin alpha-1C chain isoform X1 [K07374]
- 116343531: tubulin alpha-1 chain-like [K07374]
- 116339174: tubulin beta-1 chain-like [K07375]
- betaTub56D (116340232): tubulin beta-1 chain [K07375]
- 116347420: tubulin beta-1 chain-like [K07375]
- 116341850: tubulin beta chain-like [K07375]
- betaTub60D (116350313): tubulin beta-3 chain [K07375]
- 116344092: flocculation protein FLO11-like [K06528]
- fab1 (116352321): putative 1-phosphatidylinositol 3-phosphate 5-kinase [K00921; EC 2.7.1.150]
- Nos (116341093): nitric oxide synthase [K13240; EC 1.14.13.39]
- 116343785: cathepsin L1-like [K01365; EC 3.4.22.15]
- 116343786: cathepsin L1-like [K01365; EC 3.4.22.15]
- 116344009: cathepsin L1-like [K01365; EC 3.4.22.15]
- 116344145: cathepsin L-like isoform X1 [K01365; EC 3.4.22.15]
- 116344268: cathepsin L1-like [K01365; EC 3.4.22.15]
- 116344527: cathepsin L1-like [K01365; EC 3.4.22.15]
- 116344528: cathepsin L1-like isoform X1 [K01365; EC 3.4.22.15]
- 116344529: cathepsin L1-like [K01365; EC 3.4.22.15]
- 116340340: cathepsin L1-like [K01365; EC 3.4.22.15]
- 116350337: cathepsin L1 [K01365; EC 3.4.22.15]
- 116343293: digestive cysteine proteinase 1-like [K01368; EC 3.4.22.27]
- Sec61alpha (116336952): protein transport protein Sec61 subunit alpha [K10956]
- Sec61beta (116339261): protein transport protein Sec61 subunit beta [K09481]
- 116337156: protein transport protein Sec61 gamma-2 subunit [K07342]
- 116348302: calreticulin [K08057]
- Cnx99A (116341176): calnexin isoform X1 [K08054]
- Tsp (116346324): cartilage oligomeric matrix protein [K04659]
- 116341118: ras-like GTP-binding protein RhoL [K04392]
- Mtl (116341682): ras-related C3 botulinum toxin substrate 1 [K04392]
- 116350186: ras-related protein Rac1 [K04392]
- RhoL (116343003): ras-like GTP-binding protein RhoL [K04392]
